Carbohydrate-active enzymes of one genome, by CAZy family (locus or protein name [GenBank protein]).
Glycoside Hydrolases (GH) in 11 proteins; GlycosylTransferases (GT) in 15 proteins; Carbohydrate-Binding Modules (CBM) in 4 proteins

GH13
  FSVUBH036M3_FSANFRANCISCENSIS_VUBH036M3_00021 (TreC) (fragment) [CAN3477065.1]
  FSVUBH036M3_FSANFRANCISCENSIS_VUBH036M3_01026 (Mall_2) [CAN3479566.1]
  FSVUBH036M3_FSANFRANCISCENSIS_VUBH036M3_00022 (Mall_1) (fragment) [CAN3477066.1]
GH25
  FSVUBH036M3_FSANFRANCISCENSIS_VUBH036M3_00536 [CAN3478166.1]
GH65
  FSVUBH036M3_FSANFRANCISCENSIS_VUBH036M3_00914 (Malp_1) [CAN3479237.1]
  FSVUBH036M3_FSANFRANCISCENSIS_VUBH036M3_01018 (Malp_2) [CAN3479542.1]
GH73
  FSVUBH036M3_FSANFRANCISCENSIS_VUBH036M3_01091 [CAN3479758.1]
  FSVUBH036M3_FSANFRANCISCENSIS_VUBH036M3_00679 [CAN3478571.1]
  FSVUBH036M3_FSANFRANCISCENSIS_VUBH036M3_00705 [CAN3478649.1]
  FSVUBH036M3_FSANFRANCISCENSIS_VUBH036M3_00554 (LytG) [CAN3478220.1]
GH104
  FSVUBH036M3_FSANFRANCISCENSIS_VUBH036M3_01403 [CAN3481040.1]
GT2
  FSVUBH036M3_FSANFRANCISCENSIS_VUBH036M3_00725 [CAN3478709.1]
  FSVUBH036M3_FSANFRANCISCENSIS_VUBH036M3_00530 (YfdH) [CAN3478151.1]
  FSVUBH036M3_FSANFRANCISCENSIS_VUBH036M3_00727 (ArnC) [CAN3478715.1]
GT4
  FSVUBH036M3_FSANFRANCISCENSIS_VUBH036M3_00512 (CpoA) [CAN3478097.1]
  FSVUBH036M3_FSANFRANCISCENSIS_VUBH036M3_00726 (Rfab_2) [CAN3478712.1]
  FSVUBH036M3_FSANFRANCISCENSIS_VUBH036M3_00724 (Rfab_1) [CAN3478706.1]
  FSVUBH036M3_FSANFRANCISCENSIS_VUBH036M3_00513 [CAN3478100.1]
  FSVUBH036M3_FSANFRANCISCENSIS_VUBH036M3_00739 (Rfab_3) (fragment) [CAN3478751.1]
GT28
  FSVUBH036M3_FSANFRANCISCENSIS_VUBH036M3_00466 (MurG) [CAN3478031.1]
GT51
  FSVUBH036M3_FSANFRANCISCENSIS_VUBH036M3_00155 (PonA) [CAN3477198.1]
  FSVUBH036M3_FSANFRANCISCENSIS_VUBH036M3_00040 (PbpF) [CAN3477083.1]
GT111
  FSVUBH036M3_FSANFRANCISCENSIS_VUBH036M3_00740 [CAN3478754.1]
GT119
  FSVUBH036M3_FSANFRANCISCENSIS_VUBH036M3_00389 (RodA) [CAN3477804.1]
  FSVUBH036M3_FSANFRANCISCENSIS_VUBH036M3_00438 (FtsW) [CAN3477947.1]
GT125
  FSVUBH036M3_FSANFRANCISCENSIS_VUBH036M3_00728 [CAN3478718.1]
CBM50
  FSVUBH036M3_FSANFRANCISCENSIS_VUBH036M3_00306 [CAN3477594.1]
  FSVUBH036M3_FSANFRANCISCENSIS_VUBH036M3_00746 [CAN3478772.1]
  FSVUBH036M3_FSANFRANCISCENSIS_VUBH036M3_01095 [CAN3479770.1]
  FSVUBH036M3_FSANFRANCISCENSIS_VUBH036M3_00200 [CAN3477277.1]

This is Fructilactobacillus sanfranciscensis VUB-H036 M3.